Organism: Acinetobacter rudis CIP 110305. Proteins placed by automatic annotation (unreviewed entries).

Sub-pathway: dimethylallyl diphosphate from (2E)-4-hydroxy-3-methylbutenyl diphosphate
Step 1 of 1: 4-hydroxy-3-methylbut-2-enyl diphosphate reductase (EC 1.17.7.4). Genes: ispH (F945_00346, S3NKH3)
  dimethylallyl diphosphate + 2 oxidized [2Fe-2S]-[ferredoxin] + H2O = (2E)-4-hydroxy-3-methylbut-2-enyl diphosphate + 2 reduced [2Fe-2S]-[ferredoxin] + 2 H(+) [RHEA:24825]
  isopentenyl diphosphate + 2 oxidized [2Fe-2S]-[ferredoxin] + H2O = (2E)-4-hydroxy-3-methylbut-2-enyl diphosphate + 2 reduced [2Fe-2S]-[ferredoxin] + 2 H(+) [RHEA:24488]

Pathway: dimethylallyl diphosphate biosynthesis (isoprenoid biosynthesis) in Acinetobacter rudis CIP 110305.
